Pathway: Pentose and glucuronate interconversions - Sphingobacteriaceae bacterium GW460-11-11-14-LB5
KEGG pathway sbx00040
Organism: Sphingobacteriaceae bacterium GW460-11-11-14-LB5 (Prokaryotes > Bacteria > Bacteroidota > unclassified Sphingobacteriaceae)
Genes are placed on KEGG's reference pathway by orthology. The organism may not use every step.
Class: Metabolism > Carbohydrate metabolism

[Galacturonate degradation, bacteria, galacturonate => pyruvate + glyceraldehyde-3P (module M00631, complete in this genome)]
(1) D-Galacturonate <=> D-Tagaturonate (R01983, EC 5.3.1.12). Catalysed by glucuronate isomerase: CA265_19870.
(2) D-Tagaturonate => D-Altronate. D-Altronate + NAD+ <=> D-Tagaturonate + NADH + H+ (R02555, EC 1.1.1.58). Catalysed by tagaturonate reductase: CA265_19880.
(3) D-Altronate => 2-Dehydro-3-deoxy-D-gluconate. D-Altronate <=> 2-Dehydro-3-deoxy-D-gluconate + H2O (R01540, EC 4.2.1.7). Catalysed by altronate hydrolase: CA265_19875, CA265_04670.
(4) 2-Dehydro-3-deoxy-D-gluconate <=> 2-Dehydro-3-deoxy-6-phospho-D-gluconate. ATP + 2-Dehydro-3-deoxy-D-gluconate <=> ADP + 2-Dehydro-3-deoxy-6-phospho-D-gluconate (R01541, EC 2.7.1.45). Catalysed by 2-dehydro-3-deoxygluconokinase: CA265_19865.
(5) 2-Dehydro-3-deoxy-6-phospho-D-gluconate <=> Pyruvate + D-Glyceraldehyde 3-phosphate. 2-Dehydro-3-deoxy-6-phospho-D-gluconate <=> D-Glyceraldehyde 3-phosphate + Pyruvate (R05605, EC 4.1.2.14). Catalysed by 2-dehydro-3-deoxyphosphogluconate aldolase / (4S)-4-hydroxy-2-oxoglutarate aldolase: CA265_19860.

[Further reactions]
UDP-glucose <=> UDP-glucuronate. UDP-glucose + H2O + 2 NAD+ <=> UDP-glucuronate + 2 NADH + 2 H+ (R00286, EC 1.1.1.22). Catalysed by UDPglucose 6-dehydrogenase: CA265_25420.
beta-D-Glucuronoside => D-Glucuronate. H2O + beta-D-Glucuronoside <=> D-Glucuronate + Alcohol (R01478, EC 3.2.1.31). Catalysed by beta-glucuronidase: CA265_07170.
D-Xylulose <=> D-Xylulose 5-phosphate. ATP + D-Xylulose <=> ADP + D-Xylulose 5-phosphate (R01639, EC 2.7.1.17). Catalysed by xylulokinase: CA265_19710.
Pectin => Pectate. Pectin + n H2O <=> n Methanol + Pectate (R02362, EC 3.1.1.11). Catalysed by pectinesterase: CA265_19900, CA265_19840.
D-Glucuronate <=> D-Fructuronate (R01482, EC 5.3.1.12). Catalysed by glucuronate isomerase: CA265_19870.
D-Mannonate <=> 2-Dehydro-3-deoxy-D-gluconate. D-Mannonate <=> 2-Dehydro-3-deoxy-D-gluconate + H2O (R05606, EC 4.2.1.8). Catalysed by mannonate dehydratase: CA265_07225.
L-Xylulose <=> L-Lyxose (R01906, EC 5.3.1.-). Catalysed by L-rhamnose isomerase / sugar isomerase: CA265_02635.
2,5-Dioxopentanoate => 2-Oxoglutarate. 2,5-Dioxopentanoate + NADP+ + H2O <=> 2-Oxoglutarate + NADPH + H+ (R00264, EC 1.2.1.26). Catalysed by 2,5-dioxopentanoate dehydrogenase: CA265_05705.
D-Xylose <=> D-Xylulose (R01432, EC 5.3.1.5). Catalysed by xylose isomerase: CA265_19715.
Pectate => 4-(4-Deoxy-alpha-D-gluc-4-enuronosyl)-D-galacturonate. Pectate <=> 4-(4-Deoxy-alpha-D-gluc-4-enuronosyl)-D-galacturonate + Pectate (R02361, EC 4.2.2.2). Catalysed by pectate lyase: CA265_07975.
5-Dehydro-4-deoxy-D-glucuronate <=> (4S)-4,6-Dihydroxy-2,5-dioxohexanoate (R04383, EC 5.3.1.17). Catalysed by 4-deoxy-L-threo-5-hexosulose-uronate ketol-isomerase: CA265_00755.
4-Deoxy-L-threo-hex-4-enopyranuronate <=> 5-Dehydro-4-deoxy-D-glucuronate (R13196, EC 4.2.99.25). Catalysed by unsaturated pyranuronate lyase: CA265_15865.
2-Dehydro-3-deoxy-D-gluconate <=> (4S)-4,6-Dihydroxy-2,5-dioxohexanoate. 2-Dehydro-3-deoxy-D-gluconate + NAD+ <=> (4S)-4,6-Dihydroxy-2,5-dioxohexanoate + NADH + H+ (R01542, EC 1.1.1.127). Catalysed by 2-dehydro-3-deoxy-D-gluconate 5-dehydrogenase: CA265_00760.
D-Ribulose 5-phosphate <=> D-Xylulose 5-phosphate (R01529, EC 5.1.3.1). Catalysed by ribulose-phosphate 3-epimerase: CA265_08990.
D-Ribulose <=> D-Ribulose 5-phosphate. ATP + D-Ribulose <=> ADP + D-Ribulose 5-phosphate (R01526, EC 2.7.1.16). Catalysed by L-ribulokinase: CA265_08625.
L-Arabinose <=> L-Ribulose (R01761, EC 5.3.1.4). Catalysed by L-arabinose isomerase: CA265_08615.
L-Ribulose <=> L-Ribulose 5-phosphate. ATP + L-Ribulose <=> ADP + L-Ribulose 5-phosphate (R02439, EC 2.7.1.16). Catalysed by L-ribulokinase: CA265_08625.
L-Ribulose 5-phosphate <=> D-Xylulose 5-phosphate (R05850, EC 5.1.3.4). Catalysed by L-ribulose-5-phosphate 4-epimerase: araD (CA265_08620).

[Modules complete in this genome]
Galacturonate degradation, bacteria, galacturonate => pyruvate + glyceraldehyde-3P (M00631)
